# Cellular respiration > tricarboxylic acid cycle > 2-oxoglutarate dehydrogenase complex > component E1

Organism: Daucus carota
Source: MapMan bin assignment (PLAZA 5.0)

Genes assigned to this bin (2):
- DCAR_015201
- DCAR_023132

Identifier: 2.3.4.1
Parent bin: Cellular respiration > tricarboxylic acid cycle > 2-oxoglutarate dehydrogenase complex
